Organism: Rattus norvegicus
EC: 2.5.1.18; 1.8.5.1; 1.20.4.2
Copies in the complex: 2

Reactions catalysed:
Bromomethane + Glutathione => Hydrogen bromide + S-(methyl)glutathione
Hepatotoxins + Glutathione => R-S-Glutathione

Function:
Exhibits glutathione-dependent thiol transferase activity. Has high dehydroascorbate reductase activity and may contribute to the recycling of ascorbic acid. Participates in the biotransformation of inorganic arsenic and reduces monomethylarsonic acid (MMA).

Enzyme or complex: Glutathione S-transferase omega-2 (Gsto2, UniProt Q6AXV9)